# Protein modification > phosphorylation > protein serine/threonine phosphatase superfamily > PPP Fe-Zn-dependent phosphatase families > PP2A-class  phosphatase complexes > regulatory component B1

Organism: Saccharum spontaneum
Source: MapMan bin assignment (PLAZA 5.0)

Genes assigned to this bin (36):
- Sspon.01G0032570-1A
- Sspon.01G0032570-1P
- Sspon.01G0032570-2D
- Sspon.01G0032570-2P
- Sspon.01G0046280-1B
- Sspon.01G0046280-2D
- Sspon.02G0008900-1A
- Sspon.02G0008900-1P
- Sspon.02G0008900-2B
- Sspon.02G0008900-3C
- Sspon.02G0020850-1A
- Sspon.02G0020850-2B
- Sspon.02G0020850-3C
- Sspon.02G0020850-4D
- Sspon.03G0009100-2B
- Sspon.03G0036490-1B
- Sspon.03G0036490-1P
- Sspon.03G0036490-2D
- Sspon.03G0036490-2P
- Sspon.03G0045950-1D
- Sspon.05G0008380-1A
- Sspon.05G0008380-2B
- Sspon.05G0008380-3C
- Sspon.05G0032410-2D
- Sspon.06G0012370-1A
- Sspon.06G0012370-2B
- Sspon.06G0012370-3C
- Sspon.06G0012370-4D
- Sspon.07G0002550-1A
- Sspon.07G0002550-1P
- Sspon.07G0002550-2B
- Sspon.07G0002550-2P
- Sspon.07G0002550-3C
- Sspon.07G0002550-4D
- Sspon.07G0011710-1A
- Sspon.07G0011710-2C

Identifier: 18.4.25.1.2.3
Parent bin: Protein modification > phosphorylation > protein serine/threonine phosphatase superfamily > PPP Fe-Zn-dependent phosphatase families > PP2A-class  phosphatase complexes
